Organism: Vigna radiata
Source: PlantRegMap
Method: promoter scan with the factor's binding motif, no further support

Genes with the motif in their promoter (288):
Vradi02g00090, Vradi07g29090, Vradi05g01030, Vradi06g14790, Vradi03g03340, Vradi07g23590, Vradi0160s00330, Vradi0043s00350, Vradi07g10210, Vradi07g24480, Vradi0364s00010, Vradi07g25320, Vradi07g30080, Vradi0453s00010, Vradi07g29020, Vradi05g12670, Vradi07g22620, Vradi0160s00340, Vradi07g24020, Vradi01g09600, Vradi07g09790, Vradi11g01710, Vradi05g07990, Vradi07g01100, Vradi07g22350,
Vradi04g10190, Vradi05g02020, Vradi07g02110, Vradi06g06520, Vradi0180s00040, Vradi02g03510, Vradi0091s00080, Vradi02g10760, Vradi04g02620, Vradi06g15390, Vradi01g14180, Vradi0158s00260, Vradi07g13650, Vradi05g01000, Vradi09g04280, Vradi0146s00160, Vradi10g04930, Vradi06g10410, Vradi07g28540, Vradi05g14460, Vradi05g12510, Vradi06g07960, Vradi03g01420, Vradi06g14620, Vradi10g01960,
Vradi07g27620, Vradi05g03460, Vradi04g07830, Vradi07g28450, Vradi03g02990, Vradi05g08070, Vradi0320s00070, Vradi10g03910, Vradi01g10690, Vradi01g12570, Vradi07g28550, Vradi09g07860, Vradi10g11910, Vradi01g02690, Vradi07g04850, Vradi03g06870, Vradi0083s01100, Vradi08g09490, Vradi01g06460, Vradi02g12710, Vradi07g22080, Vradi0086s00560, Vradi04g07590, Vradi07g21080, Vradi0434s00020,
Vradi08g14670, Vradi01g02460, Vradi01g10290, Vradi09g08430, Vradi07g10990, Vradi03g02460, Vradi10g02970, Vradi07g00380, Vradi01g11120, Vradi07g23070, Vradi08g05230, Vradi11g01880, Vradi0043s00260, Vradi02g10610, Vradi10g11630, Vradi06g05230, Vradi08g20870, Vradi01g10480, Vradi06g00830, Vradi03g07950, Vradi06g09680, Vradi0285s00080, Vradi0492s00010, Vradi06g04390, Vradi08g18430,
Vradi08g18800, Vradi0425s00040, Vradi09g09650, Vradi05g11390, Vradi10g02620, Vradi07g16550, Vradi04g00070, Vradi09g08230, Vradi05g16600, Vradi09g08330, Vradi10g02600, Vradi10g11680, Vradi09g00930, Vradi10g06210, Vradi0023s00830, Vradi07g10180, Vradi0007s02400, Vradi0023s00070, Vradi02g00580, Vradi07g08320, Vradi04g01700, Vradi02g04620, Vradi06g04320, Vradi04g04490, Vradi02g07220,
Vradi0007s02270, Vradi06g09560, Vradi01g03230, Vradi0307s00140, Vradi06g04890, Vradi0023s00390, Vradi07g06500, Vradi04g07530, Vradi08g10590, Vradi06g10640, Vradi10g06930, Vradi08g22350, Vradi0298s00060, Vradi0304s00020, Vradi0227s00050, Vradi04g11460, Vradi11g05640, Vradi0111s00400, Vradi07g05020, Vradi02g05040, Vradi03g09220, Vradi05g03510, Vradi02g03700, Vradi03g01340, Vradi11g04470,
Vradi04g10510, Vradi08g14190, Vradi04g00410, Vradi08g08350, Vradi0251s00020, Vradi0321s00090, Vradi05g06220, Vradi06g15560, Vradi0051s00550, Vradi0111s00140, Vradi08g20460, Vradi03g10190, Vradi08g02560, Vradi08g04180, Vradi10g09290, Vradi10g05470, Vradi11g08720, Vradi09g09340, Vradi10g05450, Vradi0350s00040, Vradi07g15570, Vradi08g03710, Vradi01g06280, Vradi02g02580, Vradi01g08500,
Vradi10g08080, Vradi07g25160, Vradi02g13300, Vradi05g01490, Vradi10g05940, Vradi05g08100, Vradi07g08010, Vradi0445s00020, Vradi02g04870, Vradi01g00050, Vradi05g10270, Vradi01g01990, Vradi0433s00020, Vradi02g13530, Vradi11g11830, Vradi06g08220, Vradi07g05190, Vradi08g21370, Vradi0390s00010, Vradi08g08610, Vradi09g09880, Vradi07g30090, Vradi03g01470, Vradi08g01340, Vradi05g06300,
Vradi02g00590, Vradi04g03400, Vradi0083s01050, Vradi03g04070, Vradi01g05660, Vradi08g18780, Vradi07g01130, Vradi0393s00070, Vradi06g12060, Vradi02g02590, Vradi05g09850, Vradi01g05530, Vradi04g02510, Vradi07g18390, Vradi07g07330, Vradi10g00020, Vradi0450s00070, Vradi06g06100, Vradi06g04130, Vradi06g08980, Vradi10g00900, Vradi11g00590, Vradi07g21590, Vradi05g13350, Vradi0073s00070,
Vradi08g02100, Vradi08g13150, Vradi08g17410, Vradi06g09660, Vradi02g10910, Vradi03g01330, Vradi01g03160, Vradi07g24090, Vradi07g24560, Vradi09g05290, Vradi11g01020, Vradi0298s00030, Vradi02g10370, Vradi07g21420, Vradi11g13280, Vradi08g06810, Vradi07g10710, Vradi03g08810, Vradi09g04040, Vradi07g30260, Vradi08g03750, Vradi08g01440, Vradi07g10790, Vradi09g05900, Vradi07g04690,
Vradi01g10840, Vradi03g07120, Vradi05g08220, Vradi0227s00010, Vradi11g12700, Vradi09g07220, Vradi04g11430, Vradi09g03820, Vradi0235s00060, Vradi02g00040, Vradi0179s00320, Vradi01g07580, Vradi10g07890, Vradi05g11600, Vradi05g09410, Vradi10g04000, Vradi01g06970, Vradi05g23540, Vradi01g03990, Vradi08g13170, Vradi08g00030, Vradi07g04430, Vradi10g07220, Vradi07g12400, Vradi05g15500,
Vradi05g17200, Vradi08g16650, Vradi0007s02550, Vradi0238s00070, Vradi05g10280, Vradi0387s00030, Vradi06g10610, Vradi07g21010, Vradi04g01820, Vradi03g00600, Vradi07g15150, Vradi10g07340, Vradi0364s00030

Regulon: Vradi09g03130 targets
